Pathway: Butanoate metabolism - Leptotrichia shahii
KEGG pathway lsz00650
Organism: Leptotrichia shahii (Prokaryotes > Bacteria > Fusobacteriota > Leptotrichia)
Projected from a reference pathway through KEGG orthologs, so not all of it need apply to this organism.
Class: Metabolism > Carbohydrate metabolism

Reactions
  Acetoacetyl-CoA + Acetyl-CoA => (S)-3-Hydroxy-3-methylglutaryl-CoA. (S)-3-Hydroxy-3-methylglutaryl-CoA + CoA <=> Acetyl-CoA + H2O + Acetoacetyl-CoA (R01978, EC 2.3.3.10). Catalysed by hydroxymethylglutaryl-CoA synthase: JCM16776_0817.
  Pyruvate => Acetyl-CoA. Acetyl-CoA + Formate <=> CoA + Pyruvate (R00212, EC 2.3.1.54). Catalysed by formate C-acetyltransferase: pflB (JCM16776_0245).
  Pyruvate => (S)-2-Acetolactate. (S)-2-Acetolactate + CO2 <=> 2 Pyruvate (R00226, EC 2.2.1.6). Catalysed by acetolactate synthase I/II/III large subunit: JCM16776_0340; acetolactate synthase I/III small subunit: JCM16776_0339.
  (R)-Acetoin <=> (R,R)-Butane-2,3-diol. (R,R)-Butane-2,3-diol + NAD+ <=> (R)-Acetoin + NADH + H+ (R02946, EC 1.1.1.4). Catalysed by (R,R)-butanediol dehydrogenase / meso-butanediol dehydrogenase / diacetyl reductase: JCM16776_1530.
  Diacetyl => (R)-Acetoin. (R)-Acetoin + NAD+ <=> Diacetyl + NADH + H+ (R02855, EC 1.1.1.303). Catalysed by (R,R)-butanediol dehydrogenase / meso-butanediol dehydrogenase / diacetyl reductase: JCM16776_1530.
  Pyruvate => Acetyl-CoA. 2 Reduced ferredoxin + Acetyl-CoA + CO2 + 2 H+ <=> 2 Oxidized ferredoxin + Pyruvate + CoA (R01196, EC 1.2.7.1). Catalysed by pyruvate-ferredoxin/flavodoxin oxidoreductase: JCM16776_1587.
  Butanal => Butanoyl-CoA. Butanal + CoA + NAD+ <=> Butanoyl-CoA + NADH + H+ (R01172, EC 1.2.1.10). Catalysed by acetaldehyde dehydrogenase / alcohol dehydrogenase: JCM16776_1554.
  Crotonoyl-CoA => Butanoyl-CoA. Butanoyl-CoA + NAD+ <=> Crotonoyl-CoA + NADH + H+ (R01171, EC 1.3.1.44). Catalysed by enoyl-[acyl-carrier protein] reductase / trans-2-enoyl-CoA reductase (NAD+): JCM16776_1373.
  Glutaconyl-1-CoA => Crotonoyl-CoA. Glutaconyl-1-CoA <=> Crotonoyl-CoA + CO2 (R03028, EC 1.3.8.6, 7.2.4.5). Catalysed by carboxybiotin decarboxylase: JCM16776_1884; glutaconyl-CoA/methylmalonyl-CoA decarboxylase subunit gamma: JCM16776_1885.
  meso-2,3-Butanediol <=> (S)-Acetoin. meso-2,3-Butanediol + NAD+ <=> (S)-Acetoin + NADH + H+ (R10504, EC 1.1.1.-). Catalysed by (R,R)-butanediol dehydrogenase / meso-butanediol dehydrogenase / diacetyl reductase: JCM16776_1530.
